10181 (GEMsforTrophicLevels): Cholesterol biosynthesis 1 (Bloch pathway)
Organism: Heterocephalus glaber
27 reactions and 19 genes.

1. HMR_1440, EC 1.1.1.34
   2 H+ + HMG-CoA + 2 NADPH => (R)-mevalonate + CoA + 2 NADP+  (cytosol)
   Genes: Hmgcr
   Evidence: PMID 10698924, 11108725, 12454262, 3745272, 3883347

2. HMR_1445, EC 2.7.1.36
   (R)-mevalonate + ATP => (R)-5-phosphomevalonate + ADP + H+  (cytosol)
   Genes: Mvk
   Evidence: PMID 1377680, 14730012, 11108725, 11111075, 12121718, 17180682, 7904598

3. HMR_1448, EC 2.7.4.2
   (R)-5-diphosphomevalonate + ADP <=> (R)-5-phosphomevalonate + ATP  (cytosol)
   Genes: Pmvk
   Evidence: PMID 16519518, 14729858, 10191291, 11108725, 12121718, 17180682, 8663599

4. HMR_1454, EC 5.3.3.2
   isopentenyl-pPP => dimethylallyl-PP  (cytosol)
   Genes: Idi1 or ENSHGLG00000014652
   Evidence: PMID 8806705, 11108725, 12121718, 17180682

5. Farnesyl-Diphosphate:Farnesyl-Diphosphate Farnesyltransferase, EC 2.5.1.21
   PPi + presqualene-PP <=> 2 farnesyl-PP  (cytosol)
   Genes: Fdft1
   Evidence: PMID 10896663, 11108725, 1527001, 17180682, 7864626, 8509416

6. Presqualene-Diphosphate Diphosphate-Lyase (Reducing, Squalene-Forming), EC 2.5.1.21
   H+ + NADPH + presqualene-PP => NADP+ + PPi + squalene  (cytosol)
   Genes: Fdft1
   Evidence: PMID 10896663, 10449533, 1527001, 7864626, 8509416

7. HMR_1470, EC 1.14.13.132
   H+ + NADPH + O2 + squalene => H2O + NADP+ + squalene 2,3-oxide  (cytosol)
   Genes: Sqle
   Evidence: PMID 10666321, 10484604, 11108725, 7946524, 8993542

8. HMR_1473, EC 5.4.99.7
   squalene 2,3-oxide => lanosterol  (cytosol)
   Genes: Lss
   Evidence: PMID 8593458, 5918048, 10484604, 11108725, 7639730, 7946524, 8993542

9. Sterol 14Alpha-Demethylase, EC 1.14.13.70
   H+ + lanosterol + NADPH + O2 => 4,4-dimethyl-14alpha-hydroxymethyl-5alpha-cholesta-8,24-dien-3beta-ol + H2O + NADP+  (cytosol)
   Genes: Cyp51a1

10. Sterol 14Alpha-Demethylase, EC 1.14.13.70
   4,4-dimethyl-14alpha-hydroxymethyl-5alpha-cholesta-8,24-dien-3beta-ol + H+ + NADPH + O2 => 4,4-dimethyl-14alpha-formyl-5alpha-cholesta-8,24-dien-3beta-ol + 2 H2O + NADP+  (cytosol)
   Genes: Cyp51a1

11. Sterol 14Alpha-Demethylase, EC 1.14.13.70
   4,4-dimethyl-14alpha-formyl-5alpha-cholesta-8,24-dien-3beta-ol + NADPH + O2 => 4,4-dimethyl-5alpha-cholesta-8,14,24-trien-3beta-ol + formate + H2O + NADP+  (cytosol)
   Genes: Cyp51a1
   Evidence: PMID 11111101

12. HMR_1484, EC 1.3.1.70
   4,4-dimethyl-5alpha-cholesta-8,14,24-trien-3beta-ol + H+ + NADPH => 14-demethyllanosterol + NADP+  (cytosol)
   Genes: Tm7sf2
   Evidence: PMID 16784888, 11969204, 7946524

13. Methylsterol Monooxygenase, EC 1.14.13.72
   14-demethyllanosterol + H+ + NADPH + O2 => 4alpha-hydroxymethyl-4beta-methyl-5alpha-cholesta-8,24-dien-3beta-ol + H2O + NADP+  (cytosol)
   Genes: Msmo1 or Faxdc2

14. Methylsterol Monooxygenase, EC 1.14.13.72
   4alpha-hydroxymethyl-4beta-methyl-5alpha-cholesta-8,24-dien-3beta-ol + H+ + NADPH + O2 => 4alpha-formyl-4beta-methyl-5alpha-cholesta-8,24-dien-3beta-ol + 2 H2O + NADP+  (cytosol)
   Genes: Msmo1 or Faxdc2

15. Methylsterol Monooxygenase, EC 1.14.13.72
   4alpha-formyl-4beta-methyl-5alpha-cholesta-8,24-dien-3beta-ol + H+ + NADPH + O2 => 4alpha-carboxy-4beta-methyl-5alpha-cholesta-8,24-dien-3beta-ol + H2O + NADP+  (cytosol)
   Genes: Msmo1 or Faxdc2

16. 3Beta-Hydroxysteroid-4Alpha-Carboxylate 3-Dehydrogenase (Decarboxylating), EC 1.1.1.170
   4alpha-carboxy-4beta-methyl-5alpha-cholesta-8,24-dien-3beta-ol + NADP+ => 3-keto-4-methylzymosterol + CO2 + H+ + NADPH  (cytosol)
   Genes: Nsdhl
   Evidence: PMID 10369263, 11969204, 12837764, 14506130, 7946524

17. 3Beta-Hydroxysteroid 3-Dehydrogenase, EC 1.1.1.270
   3-keto-4-methylzymosterol + 3 H+ + NADP+ <=> 4alpha-methylzymosterol + NADPH  (cytosol)
   Genes: Hsd17b7
   Evidence: PMID 11969204, 10544267, 12732193, 12829805

18. Methylsterol Monooxygenase, EC 1.14.13.72
   4alpha-methylzymosterol + H+ + NADPH + O2 => 4alpha-hydroxymethyl-5alpha-cholesta-8,24-dien-3beta-ol + H2O + NADP+  (cytosol)
   Genes: Msmo1 or Faxdc2

19. Methylsterol Monooxygenase, EC 1.14.13.72
   4alpha-hydroxymethyl-5alpha-cholesta-8,24-dien-3beta-ol + H+ + NADPH + O2 => 4alpha-formyl-5alpha-cholesta-8,24-dien-3beta-ol + 2 H2O + NADP+  (cytosol)
   Genes: Msmo1 or Faxdc2

20. Methylsterol Monooxygenase, EC 1.14.13.72
   4alpha-formyl-5alpha-cholesta-8,24-dien-3beta-ol + H+ + NADPH + O2 => 4alpha-carboxy-5alpha-cholesta-8,24-dien-3beta-ol + H2O + NADP+  (cytosol)
   Genes: Msmo1 or Faxdc2

21. 3Beta-Hydroxysteroid-4Alpha-Carboxylate 3-Dehydrogenase (Decarboxylating), EC 1.1.1.170
   4alpha-carboxy-5alpha-cholesta-8,24-dien-3beta-ol + NADP+ => 5alpha-cholesta-8,24-dien-3-one + CO2 + H+ + NADPH  (cytosol)
   Genes: Nsdhl
   Evidence: PMID 14506130

22. 3Beta-Hydroxysteroid 3-Dehydrogenase, EC 1.1.1.270
   5alpha-cholesta-8,24-dien-3-one + H+ + NADPH => NADP+ + zymosterol  (cytosol)
   Genes: Hsd17b7
   Evidence: PMID 11969204

23. HMR_1512, EC 5.3.3.5
   zymosterol => 5alpha-cholesta-7,24-dien-3beta-ol  (cytosol)
   Genes: Ebp
   Evidence: PMID 10391218, 10391219, 12133002, 2422166, 7946524

24. HMR 1516, EC 1.14.21.6
   5alpha-cholesta-7,24-dien-3beta-ol + H+ + NADPH + O2 => 7-dehydrodesmosterol + 2 H2O + NADP+  (cytosol)
   Genes: Sc5d or ENSHGLG00000018550
   Evidence: PMID 12189593, 12812989, 11969204

25. HMR_1519, EC 1.3.1.21
   7-dehydrodesmosterol + H+ + NADPH => desmosterol + NADP+  (cytosol)
   Genes: Dhcr7
   Evidence: PMID 9465114, 15670717, 11111101

26. HMR_1526, EC 1.3.1.72
   desmosterol + H+ + NADPH => cholesterol + NADP+  (cytosol)
   Genes: Dhcr24
   Evidence: PMID 11519011, 15670717, 7946524, 9465114

27. HMR_1496, EC 1.1.1.170
   4alpha-carboxy-4beta-methyl-5alpha-cholesta-8,24-dien-3beta-ol + NAD+ => 3-keto-4-methylzymosterol + CO2 + H+ + NADH  (cytosol)
   Genes: Nsdhl
   Evidence: PMID 14506130, 10369263, 11969204, 12837764, 7946524